Pathway: Base excision repair - Paraburkholderia ginsengisoli
KEGG pathway pgis03410
Organism: Paraburkholderia ginsengisoli (Prokaryotes > Bacteria > Betaproteobacteria > Paraburkholderia)
The steps and any description are KEGG's general ones. This genome's genes are matched to them by orthology.
Class: Genetic Information Processing > Replication and repair

[Genes]
* nth (I6I06_07295): endonuclease III [K10773; EC 3.2.2.-, 4.2.99.18]
* I6I06_13895: uracil-DNA glycosylase [K03648; EC 3.2.2.27]
* mutY (I6I06_09775): A/G-specific adenine glycosylase [K03575; EC 3.2.2.31]
* I6I06_21660: DNA-3-methyladenine glycosylase [K03652; EC 3.2.2.21]
* mutM (I6I06_09780): bifunctional DNA-formamidopyrimidine glycosylase/DNA-(apurinic or apyrimidinic site) lyase [K10563; EC 3.2.2.23, 4.2.99.18]
* I6I06_01980: DNA-3-methyladenine glycosylase 2 family protein [K01247; EC 3.2.2.21]
* I6I06_11465: 3-methyladenine DNA glycosylase 2 [K01247; EC 3.2.2.21]
* I6I06_11940: DNA-3-methyladenine glycosylase I [K01246; EC 3.2.2.20]
* I6I06_02725: uracil-DNA glycosylase [K21929; EC 3.2.2.27]
* I6I06_02980: UdgX family uracil-DNA binding protein [K21929; EC 3.2.2.27]
* I6I06_19300: UdgX family uracil-DNA binding protein [K21929; EC 3.2.2.27]
* xth (I6I06_01505): exodeoxyribonuclease III [K01142; EC 3.1.11.2]
* xth (I6I06_11035): exodeoxyribonuclease III [K01142; EC 3.1.11.2]
* xth (I6I06_19335): exodeoxyribonuclease III [K01142; EC 3.1.11.2]
* polA (I6I06_17545): DNA polymerase I [K02335; EC 2.7.7.7]
* recJ (I6I06_01675): single-stranded-DNA-specific exonuclease RecJ [K07462; EC 3.1.-.-]
* ligA (I6I06_02820): NAD-dependent DNA ligase LigA [K01972; EC 6.5.1.2]
